Methane metabolism - Halohasta litchfieldiae
KEGG pathway hae00680
Organism: Halohasta litchfieldiae (Prokaryotes > Archaea > Methanobacteriota > Halohasta)
Derived from the reference map by orthology, which does not show that the pathway is active here.
Only part of this genome's gene assignments is listed here.
Class: Metabolism > Energy metabolism

F420 biosynthesis, archaea (module M00378, complete in this genome):
1. 5-Amino-6-(1-D-ribitylamino)uracil => 5-Amino-5-(4-hydroxybenzyl)-6-(D-ribitylimino)-5,6-dihydrouracil. 5-Amino-6-(1-D-ribitylamino)uracil + L-Tyrosine + S-Adenosyl-L-methionine <=> 5-Amino-5-(4-hydroxybenzyl)-6-(D-ribitylimino)-5,6-dihydrouracil + Iminoglycine + L-Methionine + 5'-Deoxyadenosine (R12161, EC 2.5.1.147). Catalysed by 5-amino-6-(D-ribitylamino)uracil---L-tyrosine 4-hydroxyphenyl transferase: halTADL_3053.
2. 5-Amino-5-(4-hydroxybenzyl)-6-(D-ribitylimino)-5,6-dihydrouracil => 7,8-Didemethyl-8-hydroxy-5-deazariboflavin. 5-Amino-5-(4-hydroxybenzyl)-6-(D-ribitylimino)-5,6-dihydrouracil + S-Adenosyl-L-methionine <=> 7,8-Didemethyl-8-hydroxy-5-deazariboflavin + Ammonia + L-Methionine + 5'-Deoxyadenosine (R12162, EC 4.3.1.32). Catalysed by 7,8-didemethyl-8-hydroxy-5-deazariboflavin synthase: halTADL_3054.
3. New starting compound: (2S)-2-Phospholactate => (2S)-Lactyl-2-diphospho-5'-guanosine. (2S)-2-Phospholactate + GTP <=> (2S)-Lactyl-2-diphospho-5'-guanosine + Diphosphate (R09397, EC 2.7.7.68). Catalysed by 2-phospho-L-lactate/phosphoenolpyruvate guanylyltransferase: halTADL_3055.
4. (2S)-Lactyl-2-diphospho-5'-guanosine + 7,8-Didemethyl-8-hydroxy-5-deazariboflavin => Coenzyme F420-0. 7,8-Didemethyl-8-hydroxy-5-deazariboflavin + (2S)-Lactyl-2-diphospho-5'-guanosine <=> Coenzyme F420-0 + GMP (R09398, EC 2.7.8.28). Catalysed by LPPG:FO 2-phospho-L-lactate transferase: halTADL_0704.
5. Coenzyme F420-0 => Coenzyme F420-1. Coenzyme F420-0 + GTP + L-Glutamate <=> Coenzyme F420-1 + GDP + Orthophosphate (R09399, EC 6.3.2.31). Catalysed by coenzyme F420-0:L-glutamate ligase / coenzyme F420-1:gamma-L-glutamate ligase: halTADL_0320, halTADL_1345.
6. Coenzyme F420-1 => Coenzyme F420. Coenzyme F420-1 + GTP + L-Glutamate <=> Coenzyme F420 + GDP + Orthophosphate (R09400, EC 6.3.2.34). Catalysed by coenzyme F420-0:L-glutamate ligase / coenzyme F420-1:gamma-L-glutamate ligase: halTADL_0320, halTADL_1345.

Formaldehyde assimilation, serine pathway (module M00346, partly present):
1. Glycine => L-Serine. 5,10-Methylenetetrahydrofolate + Glycine + H2O <=> Tetrahydrofolate + L-Serine (R00945, EC 2.1.2.1). Catalysed by glycine hydroxymethyltransferase: halTADL_3114.
2. L-Serine => Hydroxypyruvate. Reaction R00588.
3. Hydroxypyruvate => D-Glycerate. Reaction R01388.
4. D-Glycerate => 2-Phospho-D-glycerate. D-Glycerate + ATP <=> 2-Phospho-D-glycerate + ADP (R08572, EC 2.7.1.165). Catalysed by glycerate 2-kinase: halTADL_0171.
5. 2-Phospho-D-glycerate <=> Phosphoenolpyruvate. 2-Phospho-D-glycerate <=> Phosphoenolpyruvate + H2O (R00658, EC 4.2.1.11). Catalysed by enolase 1/2/3: halTADL_2780.
6. Phosphoenolpyruvate => Oxaloacetate. Orthophosphate + Oxaloacetate <=> H2O + Phosphoenolpyruvate + CO2 (R00345, EC 4.1.1.31). Catalysed by phosphoenolpyruvate carboxylase: halTADL_0401.
7. Oxaloacetate => (S)-Malate. (S)-Malate + NAD+ <=> Oxaloacetate + NADH + H+ (R00342, EC 1.1.1.37). Catalysed by malate dehydrogenase: halTADL_2052.
8. (S)-Malate => L-Malyl-CoA. Reaction R01256.
9. L-Malyl-CoA => Glyoxylate. Reaction R00473.
10. Glyoxylate => Glycine. Reaction R00588.

Serine biosynthesis, glycerate-3P => serine (module M00020, partly present):
1. 3-Phospho-D-glycerate => 3-Phosphonooxypyruvate. 3-Phospho-D-glycerate + NAD+ <=> 3-Phosphonooxypyruvate + NADH + H+ (R01513, EC 1.1.1.95). Catalysed by D-3-phosphoglycerate dehydrogenase / 2-oxoglutarate reductase: halTADL_0088, halTADL_0315, halTADL_0558, halTADL_0685, halTADL_2045, halTADL_2670.
2. 3-Phosphonooxypyruvate => O-Phospho-L-serine. Reaction R04173.
3. O-Phospho-L-serine => L-Serine. O-Phospho-L-serine + H2O <=> L-Serine + Orthophosphate (R00582, EC 3.1.3.3). Catalysed by phosphoserine phosphatase: halTADL_2046.

Formaldehyde assimilation, xylulose monophosphate pathway (module M00344, partly present):
1. Formaldehyde => Glycerone. Reaction R01440.
2. Glycerone => Glycerone phosphate. Reaction R01011.
3. Glycerone phosphate <=> D-Fructose 1,6-bisphosphate. D-Fructose 1,6-bisphosphate <=> Glycerone phosphate + D-Glyceraldehyde 3-phosphate (R01068, EC 4.1.2.13). Catalysed by fructose-bisphosphate aldolase, class II: halTADL_3223; fructose-bisphosphate aldolase, class I: halTADL_3234, halTADL_3293; fructose-bisphosphate aldolase / 2-amino-3,7-dideoxy-D-threo-hept-6-ulosonate synthase: halTADL_0575.
4. D-Fructose 1,6-bisphosphate => D-Fructose 6-phosphate. D-Fructose 1,6-bisphosphate + H2O <=> D-Fructose 6-phosphate + Orthophosphate (R00762, EC 3.1.3.11). Catalysed by fructose-1,6-bisphosphatase I: halTADL_1004, halTADL_3233, halTADL_3284.

Further reactions:
5-Formyl-5,6,7,8-tetrahydromethanopterin <=> 5,10-Methenyltetrahydromethanopterin. 5,10-Methenyltetrahydromethanopterin + H2O <=> 5-Formyl-5,6,7,8-tetrahydromethanopterin + H+ (R03464, EC 3.5.4.27). Catalysed by methenyltetrahydromethanopterin cyclohydrolase: halTADL_3392.
5,10-Methylenetetrahydromethanopterin => 5-Methyl-5,6,7,8-tetrahydromethanopterin. 5,10-Methylenetetrahydromethanopterin + Reduced coenzyme F420 <=> 5-Methyl-5,6,7,8-tetrahydromethanopterin + Coenzyme F420 (R04464, EC 1.5.98.2). Catalysed by 5,10-methylenetetrahydromethanopterin reductase: halTADL_0321, halTADL_1346.
Acetate <=> Acetyl-CoA. ATP + Acetate + CoA <=> AMP + Diphosphate + Acetyl-CoA (R00235, EC 6.2.1.1). Catalysed by acetyl-CoA synthetase: halTADL_0455, halTADL_1017, halTADL_2924.
L-Tyrosine => Tyramine. L-Tyrosine <=> Tyramine + CO2 (R00736, EC 4.1.1.25). Catalysed by tyrosine decarboxylase / aspartate 1-decarboxylase: halTADL_3067.
(2R)-3-Sulfolactate => 3-Sulfopyruvate. (2R)-3-Sulfolactate + NAD+ <=> 3-Sulfopyruvate + NADH + H+ (R07136, EC 1.1.1.37). Catalysed by malate dehydrogenase: halTADL_2052.
L-Serine => 5,10-Methylenetetrahydromethanopterin. L-Serine + 5,6,7,8-Tetrahydromethanopterin <=> 5,10-Methylenetetrahydromethanopterin + Glycine + H2O (R09099, EC 2.1.2.1). Catalysed by glycine hydroxymethyltransferase: halTADL_3114.
2-Phospho-D-glycerate <=> 3-Phospho-D-glycerate (R01518, EC 5.4.2.11, 5.4.2.12). Catalysed by 2,3-bisphosphoglycerate-independent phosphoglycerate mutase: halTADL_0337; 2,3-bisphosphoglycerate-dependent phosphoglycerate mutase: halTADL_2190.
Phosphoenolpyruvate => Enolpyruvoyl-2-diphospho-5'-guanosine. Phosphoenolpyruvate + GTP <=> Enolpyruvoyl-2-diphospho-5'-guanosine + Diphosphate (R12646, EC 2.7.7.105). Catalysed by 2-phospho-L-lactate/phosphoenolpyruvate guanylyltransferase: halTADL_3055.
Enolpyruvoyl-2-diphospho-5'-guanosine + 7,8-Didemethyl-8-hydroxy-5-deazariboflavin => Dehydro coenzyme F420-0. Enolpyruvoyl-2-diphospho-5'-guanosine + 7,8-Didemethyl-8-hydroxy-5-deazariboflavin <=> GMP + Dehydro coenzyme F420-0 (R12648, EC 2.7.8.28). Catalysed by LPPG:FO 2-phospho-L-lactate transferase: halTADL_0704.
Acetyl-CoA => Pyruvate. 2 Reduced ferredoxin + Acetyl-CoA + CO2 + 2 H+ <=> 2 Oxidized ferredoxin + Pyruvate + CoA (R01196, EC 1.2.7.1). Catalysed by pyruvate ferredoxin oxidoreductase alpha subunit: halTADL_0382; pyruvate ferredoxin oxidoreductase beta subunit: halTADL_0383.
Pyruvate => Phosphoenolpyruvate. ATP + Pyruvate + H2O <=> AMP + Phosphoenolpyruvate + Orthophosphate (R00199, EC 2.7.9.2). Catalysed by pyruvate, water dikinase: halTADL_0698, halTADL_1011, halTADL_1210.
Formaldehyde => Formate. Formaldehyde + NAD+ + H2O <=> Formate + NADH + H+ (R00604, EC 1.2.1.46). Catalysed by glutathione-independent formaldehyde dehydrogenase: halTADL_2237.

Modules complete in this genome:
F420 biosynthesis, archaea (M00378)
